External stimuli response > salinity > SOS (Salt Overly Sensitive) signalling pathway > SOS3-SOS2 signalling
Solanum tuberosum, MapMan bin assignment (PLAZA 5.0)

Identifier: 26.6.1.1
Parent bin: External stimuli response > salinity > SOS (Salt Overly Sensitive) signalling pathway
Child terms with annotated genes: External stimuli response > salinity > SOS (Salt Overly Sensitive) signalling pathway > SOS3-SOS2 signalling > calcium-dependent SOS2 activator (SOS3) (2); External stimuli response > salinity > SOS (Salt Overly Sensitive) signalling pathway > SOS3-SOS2 signalling > protein kinase (SOS2) (2)

External stimuli response > salinity > SOS (Salt Overly Sensitive) signalling pathway > SOS3-SOS2 signalling > calcium-dependent SOS2 activator (SOS3) (2):
- LOC102598672 (calcineurin B-like protein 4)
- LOC102604629 (calcineurin B-like protein 7)

External stimuli response > salinity > SOS (Salt Overly Sensitive) signalling pathway > SOS3-SOS2 signalling > protein kinase (SOS2) (2):
LOC102597938, LOC102598473
